Valine, leucine, and isoleucine metabolism in Pseudomonas thermotolerans DSM 14292
Subsystem of EMBL GEMs Pseudomonas thermotolerans DSM 14292, a genome-scale metabolic model of Pseudomonas thermotolerans DSM 14292. It holds 20 reactions and 15 genes.
The model file names no subsystems; reactions are grouped by the subsystem or pathway that their identifiers have in BiGG, VMH, KEGG or MetaCyc, so a group may be only a fragment of its pathway.

reaction | equation | compartment | EC | gene rule | PMID
3-hydroxyisobutyryl-CoA hydrolase | H2O + (S)-3-Hydroxyisobutyryl-CoA → Coenzyme A + H+ + 3-Hydroxy-2-methylpropanoate | cytosol | 3.1.2.4 | - | -
3-hydroxyisobutyrate dehydrogenase | Nicotinamide adenine dinucleotide + 3-Hydroxy-2-methylpropanoate → H+ + Nicotinamide adenine dinucleotide - reduced + (S)-Methylmalonate semialdehyde | cytosol | 1.1.1.35 | WP_017938274.1 or WP_017939304.1 | -
Acetolactate synthase | H+ + 2 Pyruvate → (S)-2-Acetolactate + CO2 | cytosol | 2.2.1.6 | WP_017936836.1 and WP_026146235.1 | -
Ketol-acid reductoisomerase (2,3-dihydroxy-3-methylbutanoate) | (R)-2,3-Dihydroxy-3-methylbutanoate + Nicotinamide adenine dinucleotide phosphate ⇌ (S)-2-Acetolactate + H+ + Nicotinamide adenine dinucleotide phosphate - reduced | cytosol | 1.1.1.86 | WP_017936835.1 | -
Acyl CoA dehydrogenase  isobutyryl CoA | O2 + 2 Isobutyryl-CoA → 2 H2O + 2 2-Methylprop-2-enoyl-CoA | cytosol | 1.3.99.2 | WP_017938775.1 or WP_017939338.1 | -
Dihydroxy-acid dehydratase (2,3-dihydroxy-3-methylbutanoate) | (R)-2,3-Dihydroxy-3-methylbutanoate → 3-Methyl-2-oxobutanoate + H2O | cytosol | 4.2.1.9 | WP_017938509.1 | -
2-isopropylmalate synthase | 3-Methyl-2-oxobutanoate + Acetyl-CoA + H2O → 3-Carboxy-3-hydroxy-4-methylpentanoate + Coenzyme A + H+ | cytosol | 2.3.3.13 | WP_017937343.1 | -
2-isopropylmalate hydratase | 2-Isopropylmaleate + H2O ⇌ 3-Carboxy-3-hydroxy-4-methylpentanoate | cytosol | 4.2.1.33 | WP_017938375.1 and WP_017938376.1 | -
Valine dehydrogenase | H2O + Nicotinamide adenine dinucleotide + L-Valine ⇌ 3-Methyl-2-oxobutanoate + H+ + Nicotinamide adenine dinucleotide - reduced + Ammonium | cytosol | 1.4.1.23, 1.4.1.9 | WP_017937713.1 | -
Valine transaminase | 2-Oxoglutarate + L-Valine ⇌ 3-Methyl-2-oxobutanoate + L-Glutamate | cytosol | 2.6.1.6 | WP_017939366.1 | -
Isoleucine transaminase | 2-Oxoglutarate + L-Isoleucine ⇌ (S)-3-Methyl-2-oxopentanoate + L-Glutamate | cytosol | 2.6.1.42 | WP_017939366.1 | -
Leucine transaminase (irreversible) | 4-Methyl-2-oxopentanoate + L-Glutamate → 2-Oxoglutarate + L-Leucine | cytosol | 2.6.1.67 | WP_017939366.1 | -
L leucine dehydrogenase | H2O + L-Leucine + Nicotinamide adenine dinucleotide ⇌ 4-Methyl-2-oxopentanoate + H+ + Nicotinamide adenine dinucleotide - reduced + Ammonium | cytosol | 1.4.1.9 | WP_017937713.1 | -
3-isopropylmalate dehydrogenase | 3-Carboxy-2-hydroxy-4-methylpentanoate + Nicotinamide adenine dinucleotide → 3-Carboxy-4-methyl-2-oxopentanoate + H+ + Nicotinamide adenine dinucleotide - reduced | cytosol | 1.1.1.85 | WP_017938377.1 | -
2-Oxo-4-methyl-3-carboxypentanoate decarboxylation | 3-Carboxy-4-methyl-2-oxopentanoate + H+ → 4-Methyl-2-oxopentanoate + CO2 | cytosol | 1.1.1.85 | none (spontaneous) | -
3-isopropylmalate dehydratase | 3-Carboxy-2-hydroxy-4-methylpentanoate ⇌ 2-Isopropylmaleate + H2O | cytosol | 4.2.1.33 | WP_017938375.1 and WP_017938376.1 | -
L-threonine deaminase | L-Threonine → 2-Oxobutanoate + Ammonium | cytosol | 4.3.1.19 | WP_017937618.1 | -
2-aceto-2-hydroxybutanoate synthase | 2-Oxobutanoate + H+ + Pyruvate → (S)-2-Aceto-2-hydroxybutanoate + CO2 | cytosol | 2.2.1.6 | WP_017936836.1 and WP_026146235.1 | -
Ketol-acid reductoisomerase (2-Acetolactate) | (S)-2-Aceto-2-hydroxybutanoate + H+ + Nicotinamide adenine dinucleotide phosphate - reduced ⇌ (R)-2,3-Dihydroxy-3-methylpentanoate + Nicotinamide adenine dinucleotide phosphate | cytosol | 1.1.1.86 | WP_017936835.1 | -
Dihydroxy-acid dehydratase (2,3-dihydroxy-3-methylpentanoate) | (R)-2,3-Dihydroxy-3-methylpentanoate → (S)-3-Methyl-2-oxopentanoate + H2O | cytosol | 4.2.1.9 | WP_017938509.1 | -

Genes: WP_017936836.1, WP_026146235.1, WP_017938775.1, WP_017939338.1, WP_017938509.1, WP_017938274.1, WP_017939304.1, WP_017939366.1, WP_017938377.1, WP_017938375.1, WP_017938376.1, WP_017937343.1, WP_017936835.1, WP_017937713.1, WP_017937618.1